Glutathione biosynthesis in Adlercreutzia rubneri

Class: Sulfur metabolism. Proteins placed by automatic annotation (unreviewed entries).

Sub-pathway: glutathione from L-cysteine and L-glutamate
Step 1 of 2: glutamate--cysteine ligase (EC 6.3.2.2). Genes: GO707_02740 (A0A7K1T3J3)
  L-cysteine + L-glutamate + ATP = gamma-L-glutamyl-L-cysteine + ADP + phosphate + H(+) [RHEA:13285]
